L-arginine biosynthesis in Novosphingobium nitrogenifigens DSM 19370

Class: Amino-acid biosynthesis. Proteins placed by automatic annotation (unreviewed entries).

Sub-pathway: N(2)-acetyl-L-ornithine from L-glutamate
Step 1 of 4: amino-acid N-acetyltransferase (EC 2.3.1.1); glutamate N-acetyltransferase (EC 2.3.1.35). Genes: argJ (Y88_0735, F1Z9R4)
  L-glutamate + acetyl-CoA = N-acetyl-L-glutamate + CoA + H(+) [RHEA:24292]
  N(2)-acetyl-L-ornithine + L-glutamate = N-acetyl-L-glutamate + L-ornithine [RHEA:15349]
Step 2 of 4: acetylglutamate kinase (EC 2.7.2.8). Genes: argB (Y88_2826, F1Z4C6)
  N-acetyl-L-glutamate + ATP = N-acetyl-L-glutamyl 5-phosphate + ADP [RHEA:14629]
Step 4 of 4: acetylornithine transaminase (EC 2.6.1.11). Genes: argD (Y88_0099, F1ZB86), argD (Y88_3554, F1ZDR7)
  N(2)-acetyl-L-ornithine + 2-oxoglutarate = N-acetyl-L-glutamate 5-semialdehyde + L-glutamate [RHEA:18049]

Sub-pathway: carbamoyl phosphate from bicarbonate
Step 1 of 1: carbamoyl-phosphate synthase (glutamine-hydrolyzing) (EC 6.3.5.5). Genes: carA (Y88_0913, F1Z8Y7)
  hydrogencarbonate + L-glutamine + 2 ATP + H2O = carbamoyl phosphate + L-glutamate + 2 ADP + phosphate + 2 H(+) [RHEA:18633]
  L-glutamine + H2O = L-glutamate + NH4(+) [RHEA:15889]
Step 1 of 1: carbamoyl-phosphate synthase (glutamine-hydrolyzing) (EC 6.3.5.5); carbamoyl-phosphate synthase (ammonia) (EC 6.3.4.16). Genes: carB (Y88_0912, F1Z8Y8)
  hydrogencarbonate + L-glutamine + 2 ATP + H2O = carbamoyl phosphate + L-glutamate + 2 ADP + phosphate + 2 H(+) [RHEA:18633]
  hydrogencarbonate + NH4(+) + 2 ATP = carbamoyl phosphate + 2 ADP + phosphate + 2 H(+) [RHEA:18029]

Sub-pathway: L-arginine from L-ornithine and carbamoyl phosphate
Step 2 of 3: argininosuccinate synthase (EC 6.3.4.5). Genes: argG (Y88_1285, F1Z802)
  L-citrulline + L-aspartate + ATP = 2-(N(omega)-L-arginino)succinate + AMP + diphosphate + H(+) [RHEA:10932]
Step 3 of 3: argininosuccinate lyase (EC 4.3.2.1). Genes: argH (Y88_2528, F1Z6T4)
  2-(N(omega)-L-arginino)succinate = fumarate + L-arginine [RHEA:24020]
